# Cationic antimicrobial peptide (CAMP) resistance - Empedobacter brevis
KEGG pathway ebv01503
Organism: Empedobacter brevis (Prokaryotes > Bacteria > Bacteroidota > Empedobacter)
Genes are placed on KEGG's reference pathway by orthology. The organism may not use every step.
Class: Human Diseases > Drug resistance: antimicrobial

## Interactions and regulation (reference wiring, genes placed by orthology)
F0358_05725 [acrA] group (F0358_05725 [acrA], F0358_10350 [acrA], F0358_12295 [acrA], F0358_14285 [acrA], F0358_15360 [acrA]) binds F0358_05730 [acrB] group (F0358_05730 [acrB], F0358_10355 [acrB], F0358_12300 [acrB], F0358_14290 [acrB], F0358_15355 [acrB]).
The complex of F0358_05725 [acrA] group + F0358_05730 [acrB] group binds F0358_01340 [tolC] group (F0358_01340 [tolC], F0358_02875 [tolC], F0358_06530 [tolC], F0358_10345 [tolC], F0358_11320 [tolC], F0358_12795 [tolC], F0358_14295 [tolC]).
lpxA activates KDO2-lipid A.

## Genes
F0358_08530: N-acetylmuramoyl-L-alanine amidase [K01448; EC 3.5.1.28]
F0358_09340: N-acetylmuramoyl-L-alanine amidase [K01448; EC 3.5.1.28]
F0358_09350: N-acetylmuramoyl-L-alanine amidase [K01448; EC 3.5.1.28]
F0358_02465: Do family serine endopeptidase [K04771; EC 3.4.21.107]
F0358_12000: peptidylprolyl isomerase [K03767; EC 5.2.1.8]
F0358_05725: efflux RND transporter periplasmic adaptor subunit [K03585]
F0358_10350: efflux RND transporter periplasmic adaptor subunit [K03585]
F0358_12295: efflux RND transporter periplasmic adaptor subunit [K03585]
F0358_14285: efflux RND transporter periplasmic adaptor subunit [K03585]
F0358_15360: efflux RND transporter periplasmic adaptor subunit [K03585]
F0358_05730: efflux RND transporter permease subunit [K18138]
F0358_10355: efflux RND transporter permease subunit [K18138]
F0358_12300: efflux RND transporter permease subunit [K18138]
F0358_14290: efflux RND transporter permease subunit [K18138]
F0358_15355: efflux RND transporter permease subunit [K18138]
F0358_01340: TolC family protein [K12340]
F0358_02875: TolC family protein [K12340]
F0358_06530: TolC family protein [K12340]
F0358_10345: TolC family protein [K12340]
F0358_11320: TolC family protein [K12340]
F0358_12795: TolC family protein [K12340]
F0358_14295: TolC family protein [K12340]
lpxA (F0358_11535): acyl-ACP--UDP-N-acetylglucosamine O-acyltransferase [K00677; EC 2.3.1.129]
